Tetrahydrofolate biosynthesis in Filobasidium floriforme

Class: Cofactor biosynthesis. Proteins placed by automatic annotation (unreviewed entries).

Sub-pathway: 4-aminobenzoate from chorismate
Step 1 of 2: aminodeoxychorismate synthase (EC 2.6.1.85). Genes: FFLO_05348 (A0A8K0JH27)
  chorismate + L-glutamine = 4-amino-4-deoxychorismate + L-glutamate [RHEA:11672]

Sub-pathway: 7,8-dihydrofolate from 2-amino-4-hydroxy-6-hydroxymethyl-7,8-dihydropteridine diphosphate and 4-aminobenzoate
Step 1 of 2: dihydropteroate synthase (EC 2.5.1.15); 2-amino-4-hydroxy-6-hydroxymethyldihydropteridine diphosphokinase (EC 2.7.6.3). Genes: FFLO_02235 (A0A8K0JN52)
  (7,8-dihydropterin-6-yl)methyl diphosphate + 4-aminobenzoate = 7,8-dihydropteroate + diphosphate [RHEA:19949]
  6-hydroxymethyl-7,8-dihydropterin + ATP = (7,8-dihydropterin-6-yl)methyl diphosphate + AMP + H(+) [RHEA:11412]

Not placed at a step:
Other members. Genes: FFLO_01054 (A0A8K0JQA0)
